Organism: Zostera marina
Source: MapMan bin assignment (PLAZA 5.0)

Helicase component eIF4A3 (2):
Zosma04g15790, Zosma04g15770

Component Magoh (1):
Zosma05g01620

Component Y14 (1):
Zosma03g20380

Component CASC3 (1):
Zosma01g08470

MapMan bin: Protein biosynthesis > mRNA quality control > Exon Junction complex (EJC) > core components
Identifier: 17.3.1.1
Parent bin: Protein biosynthesis > mRNA quality control > Exon Junction complex (EJC)
Child terms with annotated genes: Protein biosynthesis > mRNA quality control > Exon Junction complex (EJC) > core components > helicase component eIF4A3 (2); Protein biosynthesis > mRNA quality control > Exon Junction complex (EJC) > core components > component Magoh (1); Protein biosynthesis > mRNA quality control > Exon Junction complex (EJC) > core components > component Y14 (1); Protein biosynthesis > mRNA quality control > Exon Junction complex (EJC) > core components > component CASC3 (1)
